A KEGG organism pathway
Organism: Etheostoma spectabile (orangethroat darter) (Eukaryotes > Animals > Fishes > other Teleostei)
Genes are placed on KEGG's reference pathway by orthology. The organism may not use every step.

Interactions and regulation (reference wiring, genes placed by orthology)
  tlr1 binds tlr18/tlr2.
  tlr18/tlr2 activates rac1/rac1b and the complex of myd88 + tollip + tirap.
  rac1/rac1b activates pik3cb group (pik3cb, pik3cd, pik3r3b, pik3r2, pik3r1, 116678381 [PIK3CA_B_D], 116695417 [PIK3CA_B_D], 116699195 [PIK3CA_B_D], 116689915 [PIK3R1_2_3], 116696146 [PIK3R1_2_3], 116699207 [PIK3R1_2_3]).
  pik3cb group indirectly activates akt1 group (akt1, akt2, akt3a, 116673142 [AKT]).
  akt1 group indirectly activates rela.
  rela induces expression of 116702065 [TNF], il1b, il6, il12a group (il12a, il12b2, il12ba, il12bb, 116699462 [IL12A], 116686750 [IL12B]), cxcl19/116706100 [IL8] and 116693478 [CCL4]/116693479 [CCL4].
  116673192 [TLR6] binds tlr18/tlr2.
  myd88 activates fadd and irak4.
  fadd activates casp8/116698766 [CASP8].
  irak4 activates traf6.
  traf6 activates map3k7/116669778 [MAP3K7] and irf5.
  map3k7/116669778 [MAP3K7] activates ikbkb, map2k6/116702724 [MAP2K6] and map2k4a group (map2k4a, map2k7, 116671100 [MAP2K4], 116705506 [MAP2K4]) by phosphorylation.
  ikbkb phosphorylates nfkbiab/116706183 [NFKBIA].
  nfkbiab/116706183 [NFKBIA] inhibits rela.
  map2k4a group phosphorylates mapk9 group (mapk9, mapk10, mapk8a, 116671539 [JNK]).
  mapk9 group phosphorylates fosaa group (fosaa, fosab, jun, june, 116706488 [FOS], 116677748 [JUN], 116698745 [JUN]).
  fosaa group induces expression of 116702065 [TNF], il1b, il6, il12a group, cxcl19/116706100 [IL8] and 116693478 [CCL4]/116693479 [CCL4].
  map2k6/116702724 [MAP2K6] phosphorylates mapk11 group (mapk11, mapk14b, mapk14a, mapk13, mapk12a, 116673224 [P38], zgc:171775).
  mapk11 group activates fosaa group.
  irf5 induces expression of 116702065 [TNF], il1b, il6, il12a group, cxcl19/116706100 [IL8] and ifnphi4.
  irf5 is linked to 116693478 [CCL4]/116693479 [CCL4] (relation type not given).
  The complex of myd88 + tirap activates traf6.
  tab1 binds tab2 and map3k7/116669778 [MAP3K7].
  tlr5b activates myd88.
  ripk1l inhibits traf6.
  map3k8 phosphorylates map2k1 group (map2k1, map2k2a, 116699426 [MAP2K2], 116699428 [MAP2K2]).
  map2k1 group phosphorylates mapk1/mapk3.
  mapk1/mapk3 activates fosaa group.
  tlr3 activates ticam1.
  ticam1 activates the complex of traf6 + ripk1l.
  The complex of traf6 + ripk1l activates map3k7/116669778 [MAP3K7].
  tlr8a binds myd88.
  irak4 binds traf6.
  traf6 activates irf7 by phosphorylation.
  irf7 induces expression of ifnphi4.
  ikbke activates irf7 and irf3 by phosphorylation.
  irf3 induces expression of cd40/116691279 [TNFRSF5], 116685478 [CD86] and 116704972 [CXCL9].
  116670894 [IKBKA]/116705198 [IKBKA] phosphorylates irf7.
  ifnphi4 activates 116698079 [IFNAR2].
  116698079 [IFNAR2] activates jak1 and tyk2.
  tyk2 activates the complex of stat2 + stat1a/116698329 [STAT1].
  jak1 activates the complex of stat2 + stat1a/116698329 [STAT1].
  stat1a/116698329 [STAT1] induces expression of 116704972 [CXCL9].

Genes
  pik3cb (116675754): phosphatidylinositol 4,5-bisphosphate 3-kinase catalytic subunit beta isoform [K00922; EC 2.7.1.153]
  116678381: LOW QUALITY PROTEIN: phosphatidylinositol 4,5-bisphosphate 3-kinase catalytic subunit alpha isoform-like [K00922; EC 2.7.1.153]
  pik3cd (116692529): phosphatidylinositol 4,5-bisphosphate 3-kinase catalytic subunit delta isoform isoform X1 [K00922; EC 2.7.1.153]
  116695417: phosphatidylinositol 4,5-bisphosphate 3-kinase catalytic subunit alpha isoform-like [K00922; EC 2.7.1.153]
  116699195: phosphatidylinositol 4,5-bisphosphate 3-kinase catalytic subunit alpha isoform [K00922; EC 2.7.1.153]
  ctsk (116690790): cathepsin K-like [K01371; EC 3.4.22.38]
  fadd (116690512): FAS-associated death domain protein [K02373]
  116689915: phosphatidylinositol 3-kinase regulatory subunit alpha-like isoform X1 [K02649]
  pik3r3b (116695430): phosphatidylinositol 3-kinase regulatory subunit gamma isoform X1 [K02649]
  116696146: phosphatidylinositol 3-kinase regulatory subunit gamma-like isoform X1 [K02649]
  pik3r2 (116698567): phosphatidylinositol 3-kinase regulatory subunit gamma-like isoform X1 [K02649]
  116699207: phosphatidylinositol 3-kinase regulatory subunit gamma-like [K02649]
  pik3r1 (116704085): phosphatidylinositol 3-kinase regulatory subunit alpha isoform X1 [K02649]
  ripk1l (116698944): LOW QUALITY PROTEIN: receptor-interacting serine/threonine-protein kinase 1 [K02861; EC 2.7.11.1]
  116702065: tumor necrosis factor superfamily, member 2 [K03156]
  116691279: tumor necrosis factor receptor superfamily member 5-like isoform X1 [K03160]
  cd40 (116692942): tumor necrosis factor receptor superfamily member 5-like isoform X1 [K03160]
  traf6 (116689192): TNF receptor-associated factor 6 isoform X1 [K03175; EC 2.3.2.27]
  map2k1 (116694773): dual specificity mitogen-activated protein kinase kinase 1 [K04368; EC 2.7.12.2]
  map2k2a (116695172): dual specificity mitogen-activated protein kinase kinase 2 [K04369; EC 2.7.12.2]
  116699426: dual specificity mitogen-activated protein kinase kinase 2-like [K04369; EC 2.7.12.2]
  116699428: dual specificity mitogen-activated protein kinase kinase 2-like [K04369; EC 2.7.12.2]
  mapk1 (116690322): mitogen-activated protein kinase 1 [K04371; EC 2.7.11.24]
  mapk3 (116703753): mitogen-activated protein kinase 1-like [K04371; EC 2.7.11.24]
  fosaa (116670054): proto-oncogene c-Fos-like isoform X1 [K04379]
  116706488: proto-oncogene c-Fos-like [K04379]
  fosab (116706489): proto-oncogene c-Fos-like [K04379]
  rac1 (116670942): ras-related C3 botulinum toxin substrate 1 [K04392]
  rac1b (116702491): ras-related C3 botulinum toxin substrate 1-like [K04392]
  casp8 (116698760): caspase-8-like [K04398; EC 3.4.22.61]
  116698766: caspase-8-like isoform X1 [K04398; EC 3.4.22.61]
  tab1 (116700613): TGF-beta-activated kinase 1 and MAP3K7-binding protein 1 isoform X1 [K04403]
  tab2 (116705943): TGF-beta-activated kinase 1 and MAP3K7-binding protein 2 isoform X1 [K04404]
  map3k8 (116671912): LOW QUALITY PROTEIN: mitogen-activated protein kinase kinase kinase 8 [K04415; EC 2.7.11.25]
  116669778: mitogen-activated protein kinase kinase kinase 7-like [K04427; EC 2.7.11.25]
  map3k7 (116706210): mitogen-activated protein kinase kinase kinase 7 isoform X1 [K04427; EC 2.7.11.25]
  116671100: dual specificity mitogen-activated protein kinase kinase 4-like isoform X1 [K04430; EC 2.7.12.2]
  map2k4a (116703458): dual specificity mitogen-activated protein kinase kinase 4 isoform X1 [K04430; EC 2.7.12.2]
  116705506: dual specificity mitogen-activated protein kinase kinase 2-like [K04430; EC 2.7.12.2]
  map2k7 (116705548): dual specificity mitogen-activated protein kinase kinase 7 isoform X1 [K04431; EC 2.7.12.2]
  map2k6 (116671244): dual specificity mitogen-activated protein kinase kinase 6 [K04433; EC 2.7.12.2]
  116702724: dual specificity mitogen-activated protein kinase kinase 6-like [K04433; EC 2.7.12.2]
  116671539: mitogen-activated protein kinase 8 [K04440; EC 2.7.11.24]
  mapk9 (116697416): mitogen-activated protein kinase 9-like [K04440; EC 2.7.11.24]
  mapk10 (116703876): mitogen-activated protein kinase 10 isoform X1 [K04440; EC 2.7.11.24]
  mapk8a (116705432): mitogen-activated protein kinase 8-like isoform X1 [K04440; EC 2.7.11.24]
  mapk11 (116673128): mitogen-activated protein kinase 11-like isoform X1 [K04441; EC 2.7.11.24]
  116673224: mitogen-activated protein kinase 12-like isoform X1 [K04441; EC 2.7.11.24]
  mapk14b (116687835): mitogen-activated protein kinase 14A isoform X1 [K04441; EC 2.7.11.24]
  zgc:171775 (116691890): mitogen-activated protein kinase 14A-like [K04441; EC 2.7.11.24]
  mapk14a (116692206): mitogen-activated protein kinase 14A-like isoform X1 [K04441; EC 2.7.11.24]
  mapk13 (116693198): mitogen-activated protein kinase 13-like [K04441; EC 2.7.11.24]
  mapk12a (116693572): mitogen-activated protein kinase 12-like [K04441; EC 2.7.11.24]
  116677748: transcription factor AP-1-like [K04448]
  jun (116695201): transcription factor AP-1-like [K04448]
  116698745: transcription factor AP-1-like [K04448]
  june (116704060): transcription factor AP-1-like [K04448]
  akt1 (116670120): RAC-alpha serine/threonine-protein kinase isoform X1 [K04456; EC 2.7.11.1]
  116673142: RAC-beta serine/threonine-protein kinase-like [K04456; EC 2.7.11.1]
  akt2 (116673342): RAC-beta serine/threonine-protein kinase [K04456; EC 2.7.11.1]
  akt3a (116705099): RAC-gamma serine/threonine-protein kinase [K04456; EC 2.7.11.1]
  116670894: inhibitor of nuclear factor kappa-B kinase subunit alpha-like [K04467; EC 2.7.11.10]
  116705198: inhibitor of nuclear factor kappa-B kinase subunit alpha-like isoform X1 [K04467; EC 2.7.11.10]
  il1b (116689682): interleukin-1 beta [K04519]
  myd88 (116672056): myeloid differentiation primary response protein MyD88 [K04729]
  irak4 (116694099): interleukin-1 receptor-associated kinase 4 isoform X1 [K04733; EC 2.7.11.1]
  nfkbiab (116670651): NF-kappa-B inhibitor alpha isoform X1 [K04734]
  116706183: NF-kappa-B inhibitor alpha-like [K04734]
  rela (116707180): putative transcription factor p65 homolog isoform X1 [K04735]
  116698079: interferon lambda receptor 1-like [K05131]
  tlr1 (116697270): toll-like receptor 1 [K05398]
  bpifcl (116693008): lipopolysaccharide-binding protein-like [K05399]
  tlr3 (116701814): toll-like receptor 3 [K05401]
  tollip (116703141): toll-interacting protein [K05402]
  tirap (116684852): toll/interleukin-1 receptor domain-containing adapter protein isoform X1 [K05403]
  il6 (116701753): interleukin 6 [K05405]
  il12a (116682505): interleukin 12A [K05406]
  116699462: interleukin 12A [K05406]
  irf3 (116671420): interferon regulatory factor 3-like isoform X1 [K05411]
  116685478: uncharacterized protein LOC116685478 [K05413]
  ifnphi4 (116670973): interferon alpha [K05414]
  116704972: C-X-C motif chemokine 9 [K05416]
  116686750: interleukin 12B [K05425]
  il12b2 (116689639): interleukin 12B [K05425]
  il12ba (116697243): interleukin 12B [K05425]
  il12bb (116701090): interleukin 12B [K05425]
  ticam1 (116699508): TIR domain-containing adapter molecule 1-like [K05842]
  ikbkb (116688937): inhibitor of nuclear factor kappa-B kinase subunit beta [K07209; EC 2.7.11.10]
  ikbkg (116693209): NF-kappa-B essential modulator isoform X1 [K07210]
  ikbke (116688334): inhibitor of nuclear factor kappa-B kinase subunit epsilon isoform X1 [K07211; EC 2.7.11.10]
  irf5 (116679300): interferon regulatory factor 5-like [K09446]
  irf7 (116694062): interferon regulatory factor 7 [K09447]
  116706100: interleukin 8 [K10030]
  cxcl19 (116707268): interleukin 8 [K10030]
  tlr18 (116690715): toll-like receptor 2 type-1 [K10159]
  tlr2 (116690724): toll-like receptor 2 [K10159]
  tlr5b (116706584): toll-like receptor 5 [K10168]
  116673192: toll-like receptor 1 [K10169]
  tlr8a (116697961): toll-like receptor 8 [K10170]
  jak1 (116696159): tyrosine-protein kinase JAK1 isoform X1 [K11217; EC 2.7.10.2]
  tyk2 (116703721): non-receptor tyrosine-protein kinase TYK2 [K11219; EC 2.7.10.2]
  stat1a (116674022): signal transducer and activator of transcription 1-alpha/beta isoform X1 [K11220]
  116698329: signal transducer and activator of transcription 1-alpha/beta-like isoform X1 [K11220]
  stat2 (116688367): signal transducer and activator of transcription 1-alpha/beta-like isoform X1 [K11221]
  116693478: C-C motif chemokine 4 [K12964]
  116693479: C-C motif chemokine 4 [K12964]

This pathway is Toll-like receptor signaling pathway - Etheostoma spectabile (orangethroat darter).
KEGG pathway esp04620
Class: Organismal Systems > Immune system
